Organism: Spirodela polyrhiza
Source: MapMan bin assignment (MapMan store resource 545)

Genes assigned to this bin (1):
- spipo5g0064300

MapMan bin: Photosynthesis > photophosphorylation > cytochrome b6/f complex > assembly > CCB cytochrome b6 maturation system (system IV) > assembly factor (CCB4)
Identifier: 1.1.2.9.1.4
Parent bin: Photosynthesis > photophosphorylation > cytochrome b6/f complex > assembly > CCB cytochrome b6 maturation system (system IV)
